One subsystem of EMBL GEMs Streptomyces nanshensis SCSIO 10429, a genome-scale metabolic model of Streptomyces nanshensis SCSIO 10429: 51 reactions and 27 genes.
The model file names no subsystems; reactions are grouped by the subsystem or pathway that their identifiers have in BiGG, VMH, KEGG or MetaCyc, so a group may be only a fragment of its pathway.

1. Acyl-CoA dehydrogenase (butanoyl-CoA), EC 1.3.99.3
   Butanoyl-CoA + FAD <=> Crotonoyl-CoA + FADH2  (cytosol)
   Genes: WP_070014577.1 or WP_070017653.1 or WP_070018411.1 or WP_070019999.1 or WP_070020269.1 or WP_070020494.1

2. 3-hydroxyacyl-CoA dehydratase (3-hydroxybutanoyl-CoA), EC 4.2.1.55
   (S)-3-Hydroxybutanoyl-CoA <=> Crotonoyl-CoA + H2O  (cytosol)
   Genes: WP_070016276.1 or WP_070016613.1 or WP_070018143.1 or WP_070018513.1 or WP_070018516.1 or WP_070019063.1 or WP_070020824.1 or WP_079131669.1

3. Acyl-CoA dehydrogenase (hexanoyl-CoA), EC 1.3.99.3
   FAD + Hexanoyl-CoA (n-C6:0CoA) <=> FADH2 + Trans-Hex-2-enoyl-CoA  (cytosol)
   Genes: WP_070014577.1 or WP_070017653.1 or WP_070018411.1 or WP_070019999.1 or WP_070020269.1 or WP_070020494.1

4. 3-hydroxyacyl-CoA dehydratase (3-hydroxyhexanoyl-CoA), EC 4.2.1.74
   (S)-3-Hydroxyhexanoyl-CoA <=> H2O + Trans-Hex-2-enoyl-CoA  (cytosol)
   Genes: WP_070016276.1 or WP_070016613.1 or WP_070018513.1 or WP_070018516.1 or WP_070019063.1 or WP_070020824.1 or WP_079131669.1

5. Acyl-CoA dehydrogenase (octanoyl-CoA), EC 1.3.99.3
   FAD + Octanoyl-CoA (n-C8:0CoA) <=> FADH2 + Trans-Oct-2-enoyl-CoA  (cytosol)
   Genes: WP_070014577.1 or WP_070017653.1 or WP_070018411.1 or WP_070019999.1 or WP_070020494.1

6. 3-hydroxyacyl-CoA dehydratase (3-hydroxyoctanoyl-CoA), EC 4.2.1.74
   (S)-3-Hydroxyoctanoyl-CoA <=> H2O + Trans-Oct-2-enoyl-CoA  (cytosol)
   Genes: WP_070016276.1 or WP_070016613.1 or WP_070018513.1 or WP_070018516.1 or WP_070019063.1 or WP_070020824.1 or WP_079131669.1

7. Acyl-CoA dehydrogenase (dodecanoyl-CoA), EC 1.3.99.3
   Dodecanoyl-CoA (n-C12:0CoA) + FAD => Trans-Dodec-2-enoyl-CoA + FADH2  (cytosol)
   Genes: WP_070014577.1 or WP_070017653.1 or WP_070018411.1 or WP_070019999.1 or WP_070020494.1

8. 3-hydroxyacyl-CoA dehydratase (3-hydroxydodecanoyl-CoA), EC 4.2.1.74
   (S)-3-Hydroxydodecanoyl-CoA <=> Trans-Dodec-2-enoyl-CoA + H2O  (cytosol)
   Genes: WP_070016276.1 or WP_070016613.1 or WP_070018513.1 or WP_070018516.1 or WP_070019063.1 or WP_070020824.1 or WP_079131669.1

9. Acyl-CoA dehydrogenase (tetradecanoyl-CoA), EC 1.3.99.3
   FAD + Tetradecanoyl-CoA (n-C14:0CoA) <=> FADH2 + Trans-Tetradec-2-enoyl-CoA  (cytosol)
   Genes: WP_070014577.1 or WP_070017653.1 or WP_070018411.1 or WP_070019999.1 or WP_070020494.1

10. 3-cis-2-trans-enoyl-CoA isomerase, EC 5.3.3.8
   Tetradecenoyl-CoA (n-C14:1CoA) <=> Trans-Tetradec-2-enoyl-CoA  (cytosol)
   Genes: WP_070016276.1 or WP_070018513.1 or WP_070018516.1 or WP_070020824.1 or WP_079131669.1

11. 3-hydroxyacyl-CoA dehydratase (3-hydroxytetradecanoyl-CoA), EC 4.2.1.74
   (S)-3-Hydroxytetradecanoyl-CoA <=> H2O + Trans-Tetradec-2-enoyl-CoA  (cytosol)
   Genes: WP_070016276.1 or WP_070016613.1 or WP_070018513.1 or WP_070018516.1 or WP_070019063.1 or WP_070020824.1 or WP_079131669.1

12. Acyl-CoA dehydrogenase (octadecanoyl-CoA)
   FAD + Stearoyl-CoA (n-C18:0CoA) <=> FADH2 + Trans-Octadec-2-enoyl-CoA  (cytosol)
   Genes: WP_070014577.1 or WP_070017653.1 or WP_070018411.1 or WP_070019999.1 or WP_070020494.1

13. 3-cis-2-trans-enoyl-CoA isomerase, EC 5.3.3.8
   Octadecenoyl-CoA (n-C18:1CoA) <=> Trans-Octadec-2-enoyl-CoA  (cytosol)
   Genes: WP_070016276.1 or WP_070018513.1 or WP_070018516.1 or WP_070020824.1 or WP_079131669.1

14. 3-hydroxyacyl-CoA dehydratase (3-hydroxyoctadecanoyl-CoA), EC 4.2.1.134
   (S)-3-Hydroxyoctadecanoyl-CoA <=> H2O + Trans-Octadec-2-enoyl-CoA  (cytosol)
   Genes: WP_070016276.1 or WP_070016613.1 or WP_070018513.1 or WP_070018516.1 or WP_070020824.1 or WP_079131669.1

15. 3-cis-2-trans-enoyl-CoA isomerase, EC 5.3.3.8
   Hexadecenoyl-CoA (n-C16:1CoA) <=> Trans-Hexadec-2-enoyl-CoA  (cytosol)
   Genes: WP_070016276.1 or WP_070018513.1 or WP_070018516.1 or WP_070020824.1 or WP_079131669.1

16. Acyl-CoA dehydrogenase (hexadecanoyl-CoA), EC 1.3.99.3
   FAD + Palmitoyl-CoA (n-C16:0CoA) <=> FADH2 + Trans-Hexadec-2-enoyl-CoA  (cytosol)
   Genes: WP_070014577.1 or WP_070017653.1 or WP_070018411.1 or WP_070019999.1 or WP_070020494.1

17. 3-hydroxyacyl-CoA dehydratase (3-hydroxyhexadecanoyl-CoA), EC 4.2.1.74
   (S)-3-Hydroxyhexadecanoyl-CoA <=> H2O + Trans-Hexadec-2-enoyl-CoA  (cytosol)
   Genes: WP_070016276.1 or WP_070016613.1 or WP_070018513.1 or WP_070018516.1 or WP_070019063.1 or WP_070020824.1 or WP_079131669.1

18. Acetyl-CoA C-acetyltransferase, EC 2.3.1.9
   2 Acetyl-CoA <=> Acetoacetyl-CoA + CoA  (cytosol)
   Genes: WP_070016750.1 or WP_070017183.1 or WP_070018026.1 or WP_070020026.1 or WP_070020485.1

19. 3-hydroxyacyl-CoA dehydrogenase (acetoacetyl-CoA), EC 1.1.1.35
   Acetoacetyl-CoA + H+ + NADH <=> (S)-3-Hydroxybutanoyl-CoA + NAD+  (cytosol)
   Genes: WP_070016383.1 or WP_070016613.1 or WP_070018930.1

20. 3-hydroxyacyl-CoA dehydrogenase (acetoacetyl-CoA), EC 1.1.1.35
   (S)-3-Hydroxybutanoyl-CoA + NAD+ => Acetoacetyl-CoA + H+ + NADH  (cytosol)
   Genes: WP_070016613.1

21. 3-ketoacyl-CoA thiolase, EC 2.3.1.9
   Acetoacetyl-CoA + CoA => 2 Acetyl-CoA  (cytosol)
   Genes: WP_070018026.1 or WP_070020485.1

22. Acetyl-CoA C-acyltransferase (butanoyl-CoA) (r), EC 2.3.1.9
   Acetyl-CoA + Butanoyl-CoA <=> 3-Oxohexanoyl-CoA + CoA  (cytosol)
   Genes: WP_070018026.1 or WP_070020026.1 or WP_070020485.1

23. 3-hydroxyacyl-CoA dehydrogenase (3-oxohexanoyl-CoA), EC 1.1.1.35
   3-Oxohexanoyl-CoA + H+ + NADH <=> (S)-3-Hydroxyhexanoyl-CoA + NAD+  (cytosol)
   Genes: WP_070016383.1 or WP_070016613.1 or WP_070018930.1

24. 3-hydroxyacyl-CoA dehydrogenase (3-oxohexanoyl-CoA), EC 1.1.1.35
   (S)-3-Hydroxyhexanoyl-CoA + NAD+ => 3-Oxohexanoyl-CoA + H+ + NADH  (cytosol)
   Genes: WP_070016613.1

25. Acetyl-CoA C-acyltransferase (hexanoyl-CoA) (r), EC 2.3.1.9
   Acetyl-CoA + Hexanoyl-CoA (n-C6:0CoA) <=> 3-Oxooctanoyl-CoA + CoA  (cytosol)
   Genes: WP_070018026.1 or WP_070020026.1 or WP_070020485.1

26. 3-hydroxyacyl-CoA dehydrogenase (3-oxooctanoyl-CoA), EC 1.1.1.35
   3-Oxooctanoyl-CoA + H+ + NADH <=> (S)-3-Hydroxyoctanoyl-CoA + NAD+  (cytosol)
   Genes: WP_070016383.1 or WP_070016613.1 or WP_070018930.1

27. 3-hydroxyacyl-CoA dehydrogenase (3-oxooctanoyl-CoA), EC 1.1.1.35
   (S)-3-Hydroxyoctanoyl-CoA + NAD+ => 3-Oxooctanoyl-CoA + H+ + NADH  (cytosol)
   Genes: WP_070016613.1

28. Acetyl-CoA C-acyltransferase (octanoyl-CoA) (r), EC 2.3.1.9
   Acetyl-CoA + Octanoyl-CoA (n-C8:0CoA) <=> 3-Oxodecanoyl-CoA + CoA  (cytosol)
   Genes: WP_070018026.1 or WP_070020026.1 or WP_070020485.1

29. 3-hydroxyacyl-CoA dehydrogenase (3-oxodecanoyl-CoA), EC 1.1.1.35
   3-Oxodecanoyl-CoA + H+ + NADH <=> (S)-3-Hydroxydecanoyl-CoA + NAD+  (cytosol)
   Genes: WP_070016383.1 or WP_070016613.1 or WP_070018930.1

30. 3-hydroxyacyl-CoA dehydratase (3-hydroxydecanoyl-CoA), EC 4.2.1.74
   (S)-3-Hydroxydecanoyl-CoA <=> Trans-Dec-2-enoyl-CoA + H2O  (cytosol)
   Genes: WP_070016276.1 or WP_070016613.1 or WP_070018513.1 or WP_070018516.1 or WP_070019063.1 or WP_070020824.1 or WP_079131669.1

31. Acyl-CoA dehydrogenase (decanoyl-CoA), EC 1.3.99.3
   Decanoyl-CoA (n-C10:0CoA) + FAD <=> Trans-Dec-2-enoyl-CoA + FADH2  (cytosol)
   Genes: WP_070014577.1 or WP_070017653.1 or WP_070018411.1 or WP_070019999.1 or WP_070020494.1

32. 3-hydroxyacyl-CoA dehydrogenase (3-oxodecanoyl-CoA), EC 1.1.1.35
   (S)-3-Hydroxydecanoyl-CoA + NAD+ => 3-Oxodecanoyl-CoA + H+ + NADH  (cytosol)
   Genes: WP_070016613.1

33. Acetyl-CoA C-acyltransferase (dodecanoyl-CoA) (r), EC 2.3.1.9
   Acetyl-CoA + Dodecanoyl-CoA (n-C12:0CoA) <=> 3-Oxotetradecanoyl-CoA + CoA  (cytosol)
   Genes: WP_070018026.1 or WP_070020026.1 or WP_070020485.1

34. 3-hydroxyacyl-CoA dehydrogenase (3-oxotetradecanoyl-CoA), EC 1.1.1.35
   3-Oxotetradecanoyl-CoA + H+ + NADH <=> (S)-3-Hydroxytetradecanoyl-CoA + NAD+  (cytosol)
   Genes: WP_070016383.1 or WP_070016613.1 or WP_070018930.1

35. 3-hydroxyacyl-CoA dehydrogenase (3-oxotetradecanoyl-CoA), EC 1.1.1.35
   (S)-3-Hydroxytetradecanoyl-CoA + NAD+ => 3-Oxotetradecanoyl-CoA + H+ + NADH  (cytosol)
   Genes: WP_070016613.1

36. Acetyl-CoA C-acyltransferase (tetradecanoyl-CoA) (r), EC 2.3.1.9
   Acetyl-CoA + Tetradecanoyl-CoA (n-C14:0CoA) <=> 3-Oxohexadecanoyl-CoA + CoA  (cytosol)
   Genes: WP_070018026.1 or WP_070020026.1 or WP_070020485.1

37. 3-hydroxyacyl-CoA dehydrogenase (3-oxohexadecanoyl-CoA), EC 1.1.1.35
   3-Oxohexadecanoyl-CoA + H+ + NADH <=> (S)-3-Hydroxyhexadecanoyl-CoA + NAD+  (cytosol)
   Genes: WP_070016383.1 or WP_070016613.1 or WP_070018930.1

38. 3-hydroxyacyl-CoA dehydrogenase (3-oxohexadecanoyl-CoA), EC 1.1.1.35
   (S)-3-Hydroxyhexadecanoyl-CoA + NAD+ => 3-Oxohexadecanoyl-CoA + H+ + NADH  (cytosol)
   Genes: WP_070016613.1

39. Acetyl-CoA acyltransferase (hexadecanoyl-CoA), (r)
   3-Oxooctadecanoyl-CoA + CoA <=> Acetyl-CoA + Palmitoyl-CoA (n-C16:0CoA)  (cytosol)
   Genes: WP_070018026.1 or WP_070020026.1 or WP_070020485.1

40. Acetyl-CoA carboxylase, EC 6.4.1.2
   Acetyl-CoA + ATP + Bicarbonate => ADP + H+ + Malonyl-CoA + Phosphate  (cytosol)

41. Malonyl-CoA-ACP transacylase, EC 2.3.1.86
   Acyl carrier protein + Malonyl-CoA <=> CoA + Malonyl-[acyl-carrier protein]  (cytosol)
   Genes: WP_070016342.1 or WP_070020113.1 or WP_079131823.1

42. Beta-ketoacyl-ACP synthase, EC 2.3.1.86
   Acetyl-ACP + H+ + Malonyl-[acyl-carrier protein] => Acyl carrier protein + Acetoacetyl-ACP + CO2  (cytosol)
   Genes: WP_070016345.1 or WP_070018246.1

43. Acetyl-CoA ACP transacylase, EC 2.3.1.86
   Acyl carrier protein + Acetyl-CoA <=> Acetyl-ACP + CoA  (cytosol)
   Genes: WP_070016345.1

44. Beta-ketoacyl-ACP synthase (2), EC 2.3.1.180
   Acetyl-CoA + H+ + Malonyl-[acyl-carrier protein] => Acetoacetyl-ACP + CO2 + CoA  (cytosol)
   Genes: WP_070016345.1

45. 3-hydroxy-myristoyl-ACP synthesis
   Dodecanoyl-ACP (n-C12:0ACP) + 2 H+ + Malonyl-[acyl-carrier protein] + NADPH => (R)-3-Hydroxytetradecanoyl-[acyl-carrier protein] + Acyl carrier protein + CO2 + NADP+  (cytosol)
   Genes: WP_070016345.1 and WP_079131743.1

46. Malonyl-ACP decarboxylase, EC 4.1.1.87
   H+ + Malonyl-[acyl-carrier protein] => Acetyl-ACP + CO2  (cytosol)
   Genes: WP_070016345.1

47. Acetyl-CoA C-acyltransferase (decanoyl-CoA) (r), EC 2.3.1.9
   3-Oxododecanoyl-CoA + CoA => Acetyl-CoA + Decanoyl-CoA (n-C10:0CoA)  (cytosol)
   Genes: WP_070018026.1 or WP_070020026.1 or WP_070020485.1

48. 3-hydroxyacyl-CoA dehydrogenase (3-oxododecanoyl-CoA), EC 1.1.1.35
   3-Oxododecanoyl-CoA + H+ + NADH <=> (S)-3-Hydroxydodecanoyl-CoA + NAD+  (cytosol)
   Genes: WP_070016383.1 or WP_070016613.1 or WP_070018930.1

49. 3-hydroxyacyl-CoA dehydrogenase (3-oxododecanoyl-CoA), EC 1.1.1.35
   (S)-3-Hydroxydodecanoyl-CoA + NAD+ => 3-Oxododecanoyl-CoA + H+ + NADH  (cytosol)
   Genes: WP_070016613.1

50. 3-hydroxyacyl-CoA dehydrogenase (3-oxooctadecanoyl-CoA), peroxisomal, EC 1.1.1.35
   3-Oxooctadecanoyl-CoA + H+ + NADH <=> (S)-3-Hydroxyoctadecanoyl-CoA + NAD+  (cytosol)
   Genes: WP_070016383.1 or WP_070016613.1 or WP_070018930.1

51. 3-hydroxyacyl-CoA dehydrogenase (3-oxooctadecanoyl-CoA), EC 1.1.1.35
   (S)-3-Hydroxyoctadecanoyl-CoA + NAD+ => 3-Oxooctadecanoyl-CoA + H+ + NADH  (cytosol)
   Genes: WP_070016613.1

Subsystem: Membrane Lipid Metabolism